Protoporphyrin-IX biosynthesis in Roseivivax sediminis

Class: Porphyrin-containing compound metabolism. Proteins placed by automatic annotation (unreviewed entries).

Sub-pathway: 5-aminolevulinate from glycine
Step 1 of 1: 5-aminolevulinate synthase (EC 2.3.1.37). Genes: SAMN04515678_105159 (A0A1I1X3F7)
  succinyl-CoA + glycine + H(+) = 5-aminolevulinate + CO2 + CoA [RHEA:12921]

Sub-pathway: coproporphyrinogen-III from 5-aminolevulinate
Step 1 of 4: porphobilinogen synthase (EC 4.2.1.24). Genes: SAMN04515678_105175 (A0A1I1X203)
  2 5-aminolevulinate = porphobilinogen + 2 H2O + H(+) [RHEA:24064]
Step 2 of 4: hydroxymethylbilane synthase (EC 2.5.1.61). Genes: hemC (SAMN04515678_11072, A0A1I2AXH8)
  4 porphobilinogen + H2O = hydroxymethylbilane + 4 NH4(+) [RHEA:13185]
Step 4 of 4: uroporphyrinogen decarboxylase (EC 4.1.1.37). Genes: hemE (SAMN04515678_11071, A0A1I2AXE8)
  uroporphyrinogen III + 4 H(+) = coproporphyrinogen III + 4 CO2 [RHEA:19865]

Sub-pathway: protoporphyrinogen-IX from coproporphyrinogen-III (AdoMet route)
Step 1 of 1: coproporphyrinogen dehydrogenase (EC 1.3.98.3). Genes: SAMN04515678_107186 (A0A1I1YRY7), SAMN04515678_110201 (A0A1I2B7W0)
  coproporphyrinogen III + 2 S-adenosyl-L-methionine = protoporphyrinogen IX + 2 5'-deoxyadenosine + 2 L-methionine + 2 CO2 [RHEA:15425]

Sub-pathway: protoporphyrin-IX from protoporphyrinogen-IX
Step 1 of 1. Genes: SAMN04515678_10878 (A0A1I1ZFB0)
  protoporphyrinogen IX + 3 A = protoporphyrin IX + 3 AH2 [RHEA:62000]
